Pathway: Alanine, aspartate and glutamate metabolism - Cupriavidus pinatubonensis JMP134
KEGG pathway reu00250
Organism: Cupriavidus pinatubonensis JMP134 (Prokaryotes > Bacteria > Betaproteobacteria > Cupriavidus)
Projected from a reference pathway through KEGG orthologs, so not all of it need apply to this organism.
Class: Metabolism > Amino acid metabolism

## GABA (gamma-Aminobutyrate) shunt (module M00027, complete in this genome)
1. L-Glutamate => 4-Aminobutanoate. L-Glutamate <=> 4-Aminobutanoate + CO2 (R00261, EC 4.1.1.15). Catalysed by glutamate decarboxylase: Reut_A1624.
2. 4-Aminobutanoate <=> Succinate semialdehyde. 4-Aminobutanoate + 2-Oxoglutarate <=> Succinate semialdehyde + L-Glutamate (R01648, EC 2.6.1.19). Catalysed by 4-aminobutyrate aminotransferase / (S)-3-amino-2-methylpropionate transaminase / 5-aminovalerate transaminase: Reut_B5663.
3. Succinate semialdehyde => Succinate. Succinate semialdehyde + NAD+ + H2O <=> Succinate + NADH + H+ (R00713, EC 1.2.1.16). Catalysed by succinate-semialdehyde dehydrogenase / glutarate-semialdehyde dehydrogenase: Reut_B3638, Reut_B4208, Reut_B4277, Reut_B5660, Reut_C5901, Reut_C6272. Alternatively: Succinate semialdehyde + NADP+ + H2O <=> Succinate + NADPH + H+ (R00714, EC 1.2.1.16, 1.2.1.79). Catalysed by succinate-semialdehyde dehydrogenase / glutarate-semialdehyde dehydrogenase: Reut_B3638, Reut_B4208, Reut_B4277, Reut_B5660, Reut_C5901, Reut_C6272.

## Further reactions
  L-Glutamate <=> Ammonia + 2-Oxoglutarate. L-Glutamate + NAD+ + H2O <=> 2-Oxoglutarate + Ammonia + NADH + H+ (R00243, EC 1.4.1.2, 1.4.1.3). Catalysed by glutamate dehydrogenase (NAD(P)+): Reut_A0456; glutamate dehydrogenase: Reut_A1288.
  L-Glutamate <=> Ammonia + 2-Oxoglutarate. L-Glutamate + NADP+ + H2O <=> 2-Oxoglutarate + Ammonia + NADPH + H+ (R00248, EC 1.4.1.13, 1.4.1.3, 1.4.1.4). Catalysed by glutamate dehydrogenase (NAD(P)+): Reut_A0456; glutamate dehydrogenase (NADP+): Reut_B3724; glutamate synthase (NADPH) large chain: Reut_A3126; glutamate synthase (NADPH) small chain: Reut_A3125.
  L-Glutamine + 2-Oxoglutarate => L-Glutamate. 2 L-Glutamate + NADP+ <=> L-Glutamine + 2-Oxoglutarate + NADPH + H+ (R00114, EC 1.4.1.13). Catalysed by glutamate synthase (NADPH) large chain: Reut_A3126; glutamate synthase (NADPH) small chain: Reut_A3125.
  L-Glutamine => Ammonia + L-Glutamate. L-Glutamine + H2O <=> L-Glutamate + Ammonia (R00256, EC 3.5.1.38, 6.3.5.5). Catalysed by carbamoyl-phosphate synthase large subunit: Reut_A2175, Reut_A2484; carbamoyl-phosphate synthase small subunit: Reut_A2177; glutamin-(asparagin-)ase: Reut_A1812.
  L-Glutamine => Carbamoyl phosphate. 2 ATP + L-Glutamine + HCO3- + H2O <=> 2 ADP + Orthophosphate + L-Glutamate + Carbamoyl phosphate (R00575, EC 6.3.5.5). Catalysed by carbamoyl-phosphate synthase large subunit: Reut_A2175, Reut_A2484; carbamoyl-phosphate synthase small subunit: Reut_A2177.
  L-Glutamine => D-Glucosamine 6-phosphate. L-Glutamine + D-Fructose 6-phosphate <=> L-Glutamate + D-Glucosamine 6-phosphate (R00768, EC 2.6.1.16). Catalysed by glutamine---fructose-6-phosphate transaminase (isomerizing): Reut_A0230.
  L-Glutamine => 5-Phosphoribosylamine. 5-Phosphoribosylamine + Diphosphate + L-Glutamate <=> L-Glutamine + 5-Phospho-alpha-D-ribose 1-diphosphate + H2O (R01072, EC 2.4.2.14). Catalysed by amidophosphoribosyltransferase: Reut_A2299.
  (S)-1-Pyrroline-5-carboxylate <=> L-Glutamate. (S)-1-Pyrroline-5-carboxylate + NAD+ + 2 H2O <=> L-Glutamate + NADH + H+ (R00707, EC 1.2.1.88). Catalysed by RHH-type transcriptional regulator, proline utilization regulon repressor / proline dehydrogenase / delta 1-pyrroline-5-carboxylate dehydrogenase: Reut_A3340.
  (S)-1-Pyrroline-5-carboxylate <=> L-Glutamate. (S)-1-Pyrroline-5-carboxylate + NADP+ + 2 H2O <=> L-Glutamate + NADPH + H+ (R00708, EC 1.2.1.88). Catalysed by RHH-type transcriptional regulator, proline utilization regulon repressor / proline dehydrogenase / delta 1-pyrroline-5-carboxylate dehydrogenase: Reut_A3340.
  L-Alanine <=> Pyruvate. L-Alanine + 2-Oxoglutarate <=> Pyruvate + L-Glutamate (R00258, EC 2.6.1.2). Catalysed by alanine-synthesizing transaminase: Reut_A1994.
  Pyruvate => L-Alanine. L-Alanine + NAD+ + H2O <=> Pyruvate + Ammonia + NADH + H+ (R00396, EC 1.4.1.1). Catalysed by alanine dehydrogenase: Reut_A1168, Reut_B5878.
  L-Alanine => Pyruvate. L-Alanine + Glyoxylate <=> Pyruvate + Glycine (R00369, EC 2.6.1.44). Catalysed by alanine-glyoxylate transaminase / serine-glyoxylate transaminase / serine-pyruvate transaminase: Reut_B5140.
  L-Aspartate => Oxaloacetate. L-Aspartate + H2O + Oxygen <=> Oxaloacetate + Ammonia + Hydrogen peroxide (R00357, EC 1.4.3.16). Catalysed by L-aspartate oxidase: Reut_A2735.
  L-Aspartate => L-Alanine. L-Aspartate <=> L-Alanine + CO2 (R00397, EC 4.1.1.12). Catalysed by aspartate 4-decarboxylase: Reut_A2709.
  L-Asparagine => L-Aspartate. L-Asparagine + H2O <=> L-Aspartate + Ammonia (R00485, EC 3.5.1.1, 3.5.1.38). Catalysed by L-asparaginase: Reut_A2007; glutamin-(asparagin-)ase: Reut_A1812; L-asparaginase / beta-aspartyl-peptidase: Reut_A1928.
  L-Aspartate => Fumarate. L-Aspartate <=> Fumarate + Ammonia (R00490, EC 4.3.1.1). Catalysed by aspartate ammonia-lyase: Reut_A1791.
  L-Aspartate <=> D-Aspartate (R00491, EC 5.1.1.13). Catalysed by aspartate racemase: Reut_A1720.
  L-Aspartate <=> L-Asparagine. ATP + L-Aspartate + L-Glutamine + H2O <=> AMP + Diphosphate + L-Asparagine + L-Glutamate (R00578, EC 6.3.5.4). Catalysed by asparagine synthase (glutamine-hydrolysing): Reut_B5373.
  L-Aspartate => N6-(1,2-Dicarboxyethyl)-AMP. GTP + IMP + L-Aspartate <=> GDP + Orthophosphate + N6-(1,2-Dicarboxyethyl)-AMP (R01135, EC 6.3.4.4). Catalysed by adenylosuccinate synthase: Reut_A2076, Reut_B5180.
  N6-(1,2-Dicarboxyethyl)-AMP => Fumarate. N6-(1,2-Dicarboxyethyl)-AMP <=> Fumarate + AMP (R01083, EC 4.3.2.2). Catalysed by adenylosuccinate lyase: Reut_A2819.
  L-Aspartate => N-Carbamoyl-L-aspartate. Carbamoyl phosphate + L-Aspartate <=> Orthophosphate + N-Carbamoyl-L-aspartate (R01397, EC 2.1.3.2). Catalysed by aspartate carbamoyltransferase catalytic subunit: Reut_A0708.
  L-Aspartate => N-(L-Arginino)succinate. ATP + L-Citrulline + L-Aspartate <=> AMP + Diphosphate + N-(L-Arginino)succinate (R01954, EC 6.3.4.5). Catalysed by argininosuccinate synthase: Reut_B5242.
  N-(L-Arginino)succinate => Fumarate. N-(L-Arginino)succinate <=> Fumarate + L-Arginine (R01086, EC 4.3.2.1). Catalysed by argininosuccinate lyase: Reut_A0695, Reut_A1775, Reut_B3820.

## Compounds on the reference map, across all species
Ammonia; Pyruvate; L-Glutamate; 2-Oxoglutarate; Oxaloacetate; L-Alanine; Succinate; L-Aspartate; L-Glutamine; Fumarate; L-Asparagine; Citrate; Carbamoyl phosphate; Succinate semialdehyde; 4-Aminobutanoate; D-Glucosamine 6-phosphate; D-Aspartate; N-Carbamoyl-L-aspartate; 2-Oxoglutaramate; N-Acetyl-L-aspartate; 2-Oxosuccinamate; 5-Phosphoribosylamine; N-(L-Arginino)succinate; N6-(1,2-Dicarboxyethyl)-AMP; (S)-1-Pyrroline-5-carboxylate; N-Acetylaspartylglutamate; beta-Citryl-L-glutamate; N-Acetylaspartylglutamylglutamate

## Modules complete in this genome
  GABA (gamma-Aminobutyrate) shunt (M00027)

## Related pathways
  Glycolysis / Gluconeogenesis; Citrate cycle (TCA cycle); Arginine biosynthesis; Purine metabolism; Pyrimidine metabolism; Glycine, serine and threonine metabolism; Monobactam biosynthesis; Lysine biosynthesis; Arginine and proline metabolism; Histidine metabolism; beta-Alanine metabolism; Cyanoamino acid metabolism; D-Amino acid metabolism; Glutathione metabolism; Amino sugar and nucleotide sugar metabolism; Pyruvate metabolism; Glyoxylate and dicarboxylate metabolism; Butanoate metabolism; C5-Branched dibasic acid metabolism; Nicotinate and nicotinamide metabolism; Pantothenate and CoA biosynthesis; Porphyrin metabolism; Nitrogen metabolism
